Pyruvate oxidation in Marivivens JLT3646

Genome GCF_001908835.1 (Alphaproteobacteria); 3 of 10 orthologous groups present.

- AcoB, Pyruvate/2-oxoglutarate/acetoin dehydrogenase complex, dehydrogenase (E1) component, beta subunit (COG0022; EC 1.2.4.1): BSK21_RS07650 (WP_067545605.1, 455 aa)
- AceF, Pyruvate/2-oxoglutarate dehydrogenase complex, dihydrolipoamide acyltransferase (E2) component (COG0508; EC 2.3.1.12): BSK21_RS07650 (WP_067545605.1, 455 aa), BSK21_RS07655 (WP_067545608.1, 431 aa), BSK21_RS11475 (WP_067550689.1, 396 aa)
- AcoA, TPP-dependent pyruvate or acetoin dehydrogenase subunit alpha (COG1071; EC 1.2.4.1): BSK21_RS07645 (WP_067545602.1, 329 aa)
Not found in this genome: PorA (COG0674), PorB (COG1013), PorG (COG1014), PorD (COG1144), PflD (COG1882), AceE (COG2609), PDC1 (COG3961)
